A pathway in Bos taurus.

How the pathway is wired:
- Flow / Shear stress -> NOTCH1
- (DLL1, DLL3, DLL4, JAG1, JAG2) -> NOTCH1
- cell -> Extracellular Matrix

Members (17): SOX6, NOTCH1, LPAR1, VEGFA, ITGA1, FGFR3, GJA5, SAT1, ALPL, CALU, MGP, PLAT, DLL1, DLL3, DLL4, JAG1, JAG2

Pathway name: NOTCH1 regulation of endothelial cell calcification
Bos taurus pathway, WikiPathways WP3413
This pathway was inferred from Homo sapiens pathway WP3413.gpml (WP3413_r137969) with a 94.0% conversion rate.
Classified as: regulatory pathway

Model of NOTCH1 regulation of human endothelial cell calcification.


Proteins on this pathway have targeted assays available via the CPTAC Assay Portal.

Diagram labels: Valve endothelium; Calcification; Interstitial Cell
References:
- White MP et al. (2015) NOTCH1 regulates matrix gla protein and calcificationgene networks in human valve endothelium. J Mol Cell Cardiol. PMID 25871831